Aliivibrio_sp__A31_bc75__testmultiplegenomes_RAST_fbamodel_SEED_model (TheMEMOLab/SalmonMicrobialGenomeAtlas_SMGA): Pentose phosphate pathway
Organism: Aliivibrio sp.
17 reactions and 19 genes.
The model file names no subsystems; reactions are grouped by the subsystem or pathway that their identifiers have in BiGG, VMH, KEGG or MetaCyc, so a group may be only a fragment of its pathway.

- ATP + 2-keto-3-deoxygluconate → ADP + H+ + 2-Keto-3-deoxy-6-phosphogluconate in the cytosol_0. ATP:2-dehydro-3-deoxy-D-gluconate 6-phosphotransferase (EC 2.7.1.178, 2.7.1.45), encoded by Aliivibrio_sp._A31_bc75__testmultiplegenomes.RAST.CDS.3018 or Aliivibrio_sp._A31_bc75__testmultiplegenomes.RAST.CDS.2849.
- 2-Keto-3-deoxy-6-phosphogluconate → Pyruvate + Glyceraldehyde3-phosphate in the cytosol_0. 2 dehydro 3 deoxy D gluconate 6 phosphate D glyceraldehyde 3 phosphate lyase (EC 4.1.2.-, 4.1.2.14), encoded by Aliivibrio_sp._A31_bc75__testmultiplegenomes.RAST.CDS.3019 or Aliivibrio_sp._A31_bc75__testmultiplegenomes.RAST.CDS.581 or Aliivibrio_sp._A31_bc75__testmultiplegenomes.RAST.CDS.1795 or Aliivibrio_sp._A31_bc75__testmultiplegenomes.RAST.CDS.2850.
- Glyceraldehyde3-phosphate + Sedoheptulose7-phosphate ⇌ D-fructose-6-phosphate + D-Erythrose4-phosphate in the cytosol_0. sedoheptulose 7 phosphate D glyceraldehyde 3 phosphate glyceronetransferase (EC 2.2.1.2), encoded by Aliivibrio_sp._A31_bc75__testmultiplegenomes.RAST.CDS.3285.
- Glyceraldehyde3-phosphate + Sedoheptulose7-phosphate ⇌ ribose-5-phosphate + D-Xylulose5-phosphate in the cytosol_0. Sedoheptulose 7 phosphate D glyceraldehyde 3 phosphate glycolaldehyde transferase (EC 2.2.1.1), encoded by Aliivibrio_sp._A31_bc75__testmultiplegenomes.RAST.CDS.3284 or Aliivibrio_sp._A31_bc75__testmultiplegenomes.RAST.CDS.2335.
- ribose-5-phosphate ⇌ D-Ribulose5-phosphate in the cytosol_0. D ribose 5 phosphate aldose ketose isomerase (EC 5.3.1.6), encoded by Aliivibrio_sp._A31_bc75__testmultiplegenomes.RAST.CDS.2376.
- D-Ribulose5-phosphate ⇌ D-Xylulose5-phosphate in the cytosol_0. D-Ribulose-5-phosphate 3-epimerase (EC 5.1.3.1), encoded by Aliivibrio_sp._A31_bc75__testmultiplegenomes.RAST.CDS.2171.
- ATP + ribose-5-phosphate ⇌ AMP + H+ + PRPP in the cytosol_0. ATP D ribose 5 phosphate diphosphotransferase (EC 2.7.6.1), encoded by Aliivibrio_sp._A31_bc75__testmultiplegenomes.RAST.CDS.1108.
- Ribose 1-phosphate ⇌ ribose-5-phosphate in the cytosol_0. D-Ribose 1,5-phosphomutase (EC 5.4.2.2, 5.4.2.7), encoded by Aliivibrio_sp._A31_bc75__testmultiplegenomes.RAST.CDS.1382.
- deoxyribose-5-phosphate ⇌ Acetaldehyde + Glyceraldehyde3-phosphate in the cytosol_0. 2 deoxy D ribose 5 phosphate acetaldehyde lyase D glyceraldehyde 3 phosphate forming (EC 4.1.2.4), encoded by Aliivibrio_sp._A31_bc75__testmultiplegenomes.RAST.CDS.1384.
- H2O + 6-phospho-D-glucono-1-5-lactone → H+ + 6-Phospho-D-gluconate in the cytosol_0. 6-Phospho-D-glucono-1,5-lactone lactonohydrolase (EC 3.1.1.31), encoded by Aliivibrio_sp._A31_bc75__testmultiplegenomes.RAST.CDS.3639.
- 6-Phospho-D-gluconate → H2O + 2-Keto-3-deoxy-6-phosphogluconate in the cytosol_0. 6 Phospho D gluconate hydro lyase2 dehydro 3 deoxy 6 phospho D gluconate forming (EC 4.2.1.12), encoded by Aliivibrio_sp._A31_bc75__testmultiplegenomes.RAST.CDS.584.
- NADP + 6-Phospho-D-gluconate → NADPH + CO2 + D-Ribulose5-phosphate in the cytosol_0. 6-Phospho-D-gluconate:NADP+ 2-oxidoreductase (decarboxylating) (EC 1.1.1.351, 1.1.1.44), encoded by Aliivibrio_sp._A31_bc75__testmultiplegenomes.RAST.CDS.3638 or Aliivibrio_sp._A31_bc75__testmultiplegenomes.RAST.CDS.3638.
- 6-Phospho-D-gluconate → H2O + 2-Dehydro-3-deoxy-D-galactonate 6-phosphate in the cytosol_0. 6-Phospho-D-gluconate hydro-lyase(2-dehydro-3-deoxy-6-phospho-D-gluconate-forming) (EC 4.2.1.12), encoded by Aliivibrio_sp._A31_bc75__testmultiplegenomes.RAST.CDS.584.
- ATP + GLCN → ADP + H+ + 6-Phospho-D-gluconate in the cytosol_0. ATP:D-Gluconate 6-phosphotransferase (EC 2.7.1.12), encoded by Aliivibrio_sp._A31_bc75__testmultiplegenomes.RAST.CDS.583.
- ATP + D-Ribose → ADP + H+ + ribose-5-phosphate in the cytosol_0. ATP:D-ribose 5-phosphotransferase (EC 2.7.1.15), encoded by Aliivibrio_sp._A31_bc75__testmultiplegenomes.RAST.CDS.335.
- deoxyribose-1-phosphate ⇌ deoxyribose-5-phosphate in the cytosol_0. 2-Deoxy-D-ribose 1-phosphate 1,5-phosphomutase (EC 5.4.2.7), encoded by Aliivibrio_sp._A31_bc75__testmultiplegenomes.RAST.CDS.1382.
- ADP + H+ + deoxyribose-5-phosphate ⇌ ATP + Thyminose in the cytosol_0. Deoxyribokinase (EC 2.7.1.15), encoded by Aliivibrio_sp._A31_bc75__testmultiplegenomes.RAST.CDS.335.